CMP-3-deoxy-D-manno-octulosonate biosynthesis in Sulfuriroseicoccus oceanibius

Class: Nucleotide-sugar biosynthesis. Proteins placed by automatic annotation (unreviewed entries).

Sub-pathway: CMP-3-deoxy-D-manno-octulosonate from 3-deoxy-D-manno-octulosonate and CTP
Step 1 of 1: 3-deoxy-manno-octulosonate cytidylyltransferase (EC 2.7.7.38). Genes: kdsB (G3M56_012605, A0A6B3LCB3)
  3-deoxy-alpha-D-manno-oct-2-ulosonate + CTP = CMP-3-deoxy-beta-D-manno-octulosonate + diphosphate [RHEA:23448]
